Cell wall organisation > cell wall proteins > expansin activities > beta-class expansin
Solanum tuberosum, MapMan bin assignment (PLAZA 5.0)

Identifier: 21.4.2.3
Parent bin: Cell wall organisation > cell wall proteins > expansin activities

Genes assigned to this bin (2):
- LOC102599581 (expansin-B3-like)
- LOC102598311 (expansin-B3)
